Protein sumoylation in Crassostrea virginica

Class: Protein modification. Proteins placed by automatic annotation (unreviewed entries).

Other members. Genes: LOC111108791 (A0A8B8BAX9), LOC111109986 (A0A8B8BF50), LOC111128564 (A0A8B8DP22), LOC111129295 (A0A8B8DSS8), LOC111133274 (A0A8B8EC00), LOC111135650 (A0A8B8ENX1)
